MapMan bin: Nucleotide metabolism > purines > salvage pathway
Species: Brachypodium distachyon
Database: MapMan bin assignment (PLAZA 5.0)
Identifier: 6.1.3
Parent bin: Nucleotide metabolism > purines
Child terms with annotated genes: Nucleotide metabolism > purines > salvage pathway > adenine phosphoribosyltransferase (3); Nucleotide metabolism > purines > salvage pathway > hypoxanthine/guanine phosphoribosyltransferase (1); Nucleotide metabolism > purines > salvage pathway > adenosine kinase (2)

Nucleotide metabolism > purines > salvage pathway > adenine phosphoribosyltransferase (3):
LOC100823819 LOC100825126 LOC100827842

Nucleotide metabolism > purines > salvage pathway > hypoxanthine/guanine phosphoribosyltransferase (1):
LOC100837563

Nucleotide metabolism > purines > salvage pathway > adenosine kinase (2):
LOC100845045, LOC100838929
